UMP biosynthesis via salvage pathway in Cutaneotrichosporon oleaginosum

Class: Pyrimidine metabolism. Proteins placed by automatic annotation (unreviewed entries).

Sub-pathway: UMP from uridine
Step 1 of 1: uridine/cytidine kinase (EC 2.7.1.48). Genes: CC85DRAFT_286973 (A0A0J0XIQ8)
  cytidine + ATP = CMP + ADP + H(+) [RHEA:24674]
  uridine + ATP = UMP + ADP + H(+) [RHEA:16825]
